GMP biosynthesis in Prunus persica

Class: Purine metabolism. Proteins placed by automatic annotation (unreviewed entries).

Sub-pathway: GMP from XMP (L-Gln route)
Step 1 of 1: GMP synthase (glutamine-hydrolyzing) (EC 6.3.5.2). Genes: PRUPE_5G100800 (M5WWC6)
  XMP + L-glutamine + ATP + H2O = GMP + L-glutamate + AMP + diphosphate + 2 H(+) [RHEA:11680]
